# misc > cytochrome P450;misc > misc2;hormone metabolism > gibberelin

Organism: Chlamydomonas reinhardtii
Source: MapMan bin assignment (MapMan 3, JGI v5.5)

misc > cytochrome P450;misc > misc2;hormone metabolism > gibberelin > synthesis-degradation (1):
- CHLRE_10g427350v5 (uncharacterized protein)

Parent bin: misc > cytochrome P450;misc > misc2;hormone metabolism
Child terms with annotated genes: misc > cytochrome P450;misc > misc2;hormone metabolism > gibberelin > synthesis-degradation (1)
